Pathway: Lysine degradation - Tsukamurella tyrosinosolvens
KEGG pathway tsm00310
Organism: Tsukamurella tyrosinosolvens (Prokaryotes > Bacteria > Actinomycetota > Tsukamurella)
Derived from the reference map by orthology, which does not show that the pathway is active here.
Class: Metabolism > Amino acid metabolism

## Lysine degradation, bacteria, L-lysine => glutarate => succinate/acetyl-CoA (module M00957, partly present)
(1) L-Lysine => 5-Aminopentanamide. L-Lysine + Oxygen <=> 5-Aminopentanamide + CO2 + H2O (R00449, EC 1.13.12.2). Catalysed by lysine 2-monooxygenase: ASU32_08035.
(2) 5-Aminopentanamide => 5-Aminopentanoate. 5-Aminopentanamide + H2O <=> 5-Aminopentanoate + Ammonia (R02273, EC 3.5.1.30). Catalysed by 5-aminopentanamidase: ASU32_08040.
(3) 5-Aminopentanoate <=> 5-Oxopentanoate. 5-Aminopentanoate + 2-Oxoglutarate <=> 5-Oxopentanoate + L-Glutamate (R02274, EC 2.6.1.48). Catalysed by 4-aminobutyrate aminotransferase / (S)-3-amino-2-methylpropionate transaminase / 5-aminovalerate transaminase: ASU32_00810.
(4) 5-Oxopentanoate <=> Glutarate. 5-Oxopentanoate + NAD+ + H2O <=> Glutarate + NADH + H+ (R02401, EC 1.2.1.20). Catalysed by succinate-semialdehyde dehydrogenase / glutarate-semialdehyde dehydrogenase: ASU32_00805, ASU32_01130, ASU32_04745, ASU32_17550, ASU32_19100, gabD2 (ASU32_21705), ASU32_23345.
(5) Glutarate + 2-Oxoglutarate => (S)-2-Hydroxyglutarate + Succinate. Reaction R12216. No gene is listed for this step.
(6) (S)-2-Hydroxyglutarate => 2-Oxoglutarate. Reaction R12217. No gene is listed for this step.
(7) From the product of step 4: Glutarate => Glutaryl-CoA. Reaction R13035. No gene is listed for this step.
(8) Glutaryl-CoA => Crotonoyl-CoA. Glutaryl-CoA + Electron-transferring flavoprotein <=> Crotonoyl-CoA + Reduced electron-transferring flavoprotein + CO2 (R02488, EC 1.3.8.6). Catalysed by glutaryl-CoA dehydrogenase: ASU32_07515, ASU32_17335.
(9) Crotonoyl-CoA => (S)-3-Hydroxybutanoyl-CoA. (S)-3-Hydroxybutanoyl-CoA <=> Crotonoyl-CoA + H2O (R03026, EC 4.2.1.17). Catalysed by enoyl-CoA hydratase: ASU32_16600; 3-hydroxyacyl-CoA dehydrogenase / enoyl-CoA hydratase / 3-hydroxybutyryl-CoA epimerase: ASU32_01915, ASU32_23720.
(10) (S)-3-Hydroxybutanoyl-CoA <=> Acetoacetyl-CoA. (S)-3-Hydroxybutanoyl-CoA + NAD+ <=> Acetoacetyl-CoA + NADH + H+ (R01975, EC 1.1.1.35). Catalysed by 3-hydroxyacyl-CoA dehydrogenase / enoyl-CoA hydratase / 3-hydroxybutyryl-CoA epimerase: ASU32_01915, ASU32_23720.
(11) Acetoacetyl-CoA => Acetyl-CoA. 2 Acetyl-CoA <=> CoA + Acetoacetyl-CoA (R00238, EC 2.3.1.9). Catalysed by acetyl-CoA C-acetyltransferase: ASU32_01910, ASU32_02320, ASU32_06500, ASU32_07140, ASU32_09970, ASU32_21750, ASU32_23715.

## Further reactions
* [Dihydrolipoyllysine-residue succinyltransferase] S-glutaryldihydrolipoyllysine => Glutaryl-CoA. Glutaryl-CoA + Enzyme N6-(dihydrolipoyl)lysine <=> CoA + [Dihydrolipoyllysine-residue succinyltransferase] S-glutaryldihydrolipoyllysine (R02571, EC 2.3.1.61). Catalysed by 2-oxoglutarate dehydrogenase E2 component (dihydrolipoamide succinyltransferase): ASU32_18900.
* Enzyme N6-(dihydrolipoyl)lysine => Enzyme N6-(lipoyl)lysine. Enzyme N6-(dihydrolipoyl)lysine + NAD+ <=> Enzyme N6-(lipoyl)lysine + NADH + H+ (R07618, EC 1.8.1.4). Catalysed by dihydrolipoyl dehydrogenase: ASU32_20960.
* 4-Trimethylammoniobutanal => 4-Trimethylammoniobutanoate. 4-Trimethylammoniobutanal + NAD+ + H2O <=> 4-Trimethylammoniobutanoate + NADH + H+ (R03283, EC 1.2.1.3). Catalysed by aldehyde dehydrogenase (NAD+): ASU32_19285, ASU32_21110.

## Compounds on the reference map, across all species
Acetyl-CoA; 2-Oxoglutarate; Glycine; Succinate; L-Lysine; Thiamin diphosphate; Butanoyl-CoA; Acetoacetate; 2-Oxoadipate; Acetoacetyl-CoA; L-Pipecolate; 5-Aminopentanoate; N6-(L-1,3-Dicarboxypropyl)-L-lysine; (S)-2,3,4,5-Tetrahydropyridine-2-carboxylate; Carnitine; Glutarate; Glutaryl-CoA; D-Lysine; Crotonoyl-CoA; L-2-Aminoadipate; 5-Aminopentanamide; (R)-2-Hydroxyglutarate; (3S)-3,6-Diaminohexanoate; (S)-3-Hydroxybutanoyl-CoA; 4-Trimethylammoniobutanal; 4-Trimethylammoniobutanoate; (3S,5S)-3,5-Diaminohexanoate; Procollagen 5-hydroxy-L-lysine; (3S)-3-Hydroxy-N6,N6,N6-trimethyl-L-lysine; Cadaverine; Protein lysine; N6-Acetyl-L-lysine; 5-Acetamidopentanoate; (S)-2-Hydroxyglutarate; 6-Amino-2-oxohexanoate; 5-Oxopentanoate; 5-Phosphooxy-L-lysine; (S)-5-Amino-3-oxohexanoic acid; N6,N6,N6-Trimethyl-L-lysine; D-Lysopine; L-2-Aminoadipate 6-semialdehyde; Delta1-Piperideine-2-carboxylate; 5-(D-Galactosyloxy)-L-lysine-procollagen; (2R,5S)-2,5-Diaminohexanoate; L-3-Aminobutyryl-CoA; Protein N6-methyl-L-lysine; Protein N6,N6-dimethyl-L-lysine; Protein N6,N6,N6-trimethyl-L-lysine; 6-Acetamido-2-oxohexanoate; 2-Amino-5-oxohexanoate; [Dihydrolipoyllysine-residue succinyltransferase] S-glutaryldihydrolipoyllysine; 5-Aminopentanal; Enzyme N6-(lipoyl)lysine; Enzyme N6-(dihydrolipoyl)lysine; L-Hydroxylysine; 4-Carboxy-1-hydroxybutyryl-ThPP

## Related pathways
* Citrate cycle (TCA cycle); Lysine biosynthesis; Penicillin and cephalosporin biosynthesis; Biotin metabolism
